Glycolysis in Moorella thermoacetica DSM 2955

Genome GCF_001267435.1 (Clostridia); 12 of 18 orthologous groups present.

- Pgi, Glucose-6-phosphate isomerase (COG0166; EC 5.3.1.9): MOTHA_RS03220 (WP_011392147.1, 360 aa)
  alpha-D-glucose 6-phosphate = beta-D-fructose 6-phosphate
- OxdD, Oxalate decarboxylase/archaeal phosphoglucose isomerase (COG2140; EC 5.3.1.9): MOTHA_RS02670 (WP_011392045.1, 244 aa)
  alpha-D-glucose 6-phosphate = beta-D-fructose 6-phosphate
- PfkA, 6-phosphofructokinase, ATP- or PPi-dependent (COG0205; EC 2.7.1.11;EC 2.7.1.90): MOTHA_RS06360 (WP_011392748.1, 409 aa), MOTHA_RS08940 (WP_011393239.1, 360 aa), MOTHA_RS09650 (WP_011393368.1, 319 aa)
  beta-D-fructose 6-phosphate + ATP = beta-D-fructose 1,6-bisphosphate + ADP + H(+); beta-D-fructose 6-phosphate + diphosphate = beta-D-fructose 1,6-bisphosphate + phosphate + H(+)
- RbsK, 6-phosphofructokinase, ribokinase family (COG0524; EC 2.7.1.11): MOTHA_RS02210 (WP_011391957.1, 340 aa), MOTHA_RS03245 (WP_011392152.1, 317 aa)
  beta-D-fructose 6-phosphate + ATP = beta-D-fructose 1,6-bisphosphate + ADP + H(+)
- Fba, Fructose bisphosphate aldolase, class II (COG0191; EC 4.1.2.13): MOTHA_RS03215 (WP_053104344.1, 284 aa), MOTHA_RS12420 (WP_011393881.1, 286 aa)
  beta-D-fructose 1,6-bisphosphate = D-glyceraldehyde 3-phosphate + dihydroxyacetone phosphate
- FbaB, Fructose bisphosphate aldolase, class IA (COG1830; EC 4.1.2.13): MOTHA_RS02505 (WP_011392011.1, 267 aa)
  beta-D-fructose 1,6-bisphosphate = D-glyceraldehyde 3-phosphate + dihydroxyacetone phosphate
- TpiA, Triosephosphate isomerase (COG0149; EC 5.3.1.1): MOTHA_RS01375 (WP_011391808.1, 249 aa)
  D-glyceraldehyde 3-phosphate = dihydroxyacetone phosphate
- GapA, Glyceraldehyde-3-phosphate dehydrogenase (COG0057; EC 1.2.1.12): MOTHA_RS01365 (WP_011391806.1, 335 aa)
  D-glyceraldehyde 3-phosphate + phosphate + NAD(+) = (2R)-3-phospho-glyceroyl phosphate + NADH + H(+)
- Pgk, 3-phosphoglycerate kinase (COG0126; EC 2.7.2.3): MOTHA_RS01370 (WP_011391807.1, 393 aa)
  (2R)-3-phosphoglycerate + ATP = (2R)-3-phospho-glyceroyl phosphate + ADP
- GpmI, Phosphoglycerate mutase, BPG-independent (COG0696; EC 5.4.2.12): MOTHA_RS01380 (WP_053104255.1, 504 aa)
  (2R)-2-phosphoglycerate = (2R)-3-phosphoglycerate
- Eno, Enolase (COG0148; EC 4.2.1.11): MOTHA_RS01385 (WP_011391810.1, 428 aa)
  (2R)-2-phosphoglycerate = phosphoenolpyruvate + H2O
- PykF, Pyruvate kinase (COG0469; EC 2.7.1.40): MOTHA_RS09645 (WP_011393367.1, 582 aa)
  pyruvate + ATP = phosphoenolpyruvate + ADP + H(+)
Not found in this genome: Glk (COG0837), Hxk (COG5026), Pfk2 (COG4809), Fba1 (COG3588), GpmA (COG0588), ApgM (COG3635)
